A KEGG organism pathway
Organism: Tritonibacter scottomollicae (Prokaryotes > Bacteria > Alphaproteobacteria > Tritonibacter)
Derived from the reference map by orthology, which does not show that the pathway is active here.

Reaction sequence 1 (genes listed for only part of it):
1. Malonyl-[acyl-carrier protein] => Malonyl-[acp] methyl ester. Reaction R09543. No gene is listed for this step.
2. Malonyl-[acp] methyl ester => 3-Ketoglutaryl-[acp] methyl ester. Malonyl-[acp] methyl ester + Malonyl-[acyl-carrier protein] <=> 3-Ketoglutaryl-[acp] methyl ester + CO2 + Acyl-carrier protein (R10115, EC 2.3.1.179, 2.3.1.41). Catalysed by 3-oxoacyl-[acyl-carrier-protein] synthase I: fabB (R1T40_12215); 3-oxoacyl-[acyl-carrier-protein] synthase II: fabF (R1T40_06595).
3. 3-Ketoglutaryl-[acp] methyl ester => 3-Hydroxyglutaryl-[acp] methyl ester. 3-Ketoglutaryl-[acp] methyl ester + NADPH + H+ <=> 3-Hydroxyglutaryl-[acp] methyl ester + NADP+ (R10116, EC 1.1.1.100). Catalysed by 3-oxoacyl-[acyl-carrier protein] reductase: R1T40_02680, fabG (R1T40_06610), R1T40_17275.
4. 3-Hydroxyglutaryl-[acp] methyl ester => Enoylglutaryl-[acp] methyl ester. 3-Hydroxyglutaryl-[acp] methyl ester <=> Enoylglutaryl-[acp] methyl ester + H2O (R10117, EC 4.2.1.59). Catalysed by 3-hydroxyacyl-[acyl-carrier-protein] dehydratase: fabZ (R1T40_04950).
5. Enoylglutaryl-[acp] methyl ester => Glutaryl-[acp] methyl ester. Enoylglutaryl-[acp] methyl ester + NADPH + H+ <=> Glutaryl-[acp] methyl ester + NADP+ (R10118, EC 1.3.1.10). Catalysed by enoyl-[acyl-carrier protein] reductase I: fabI (R1T40_06135), R1T40_12220.
6. Glutaryl-[acp] methyl ester => 3-Ketopimeloyl-[acp] methyl ester. Glutaryl-[acp] methyl ester + Malonyl-[acyl-carrier protein] <=> 3-Ketopimeloyl-[acp] methyl ester + CO2 + Acyl-carrier protein (R10119, EC 2.3.1.179, 2.3.1.41). Catalysed by 3-oxoacyl-[acyl-carrier-protein] synthase I: fabB; 3-oxoacyl-[acyl-carrier-protein] synthase II: fabF.
7. 3-Ketopimeloyl-[acp] methyl ester => 3-Hydroxypimeloyl-[acp] methyl ester. 3-Ketopimeloyl-[acp] methyl ester + NADPH + H+ <=> 3-Hydroxypimeloyl-[acp] methyl ester + NADP+ (R10120, EC 1.1.1.100). Catalysed by 3-oxoacyl-[acyl-carrier protein] reductase: R1T40_02680, fabG, R1T40_17275.
8. 3-Hydroxypimeloyl-[acp] methyl ester => Enoylpimeloyl-[acp] methyl ester. 3-Hydroxypimeloyl-[acp] methyl ester <=> Enoylpimeloyl-[acp] methyl ester + H2O (R10121, EC 4.2.1.59). Catalysed by 3-hydroxyacyl-[acyl-carrier-protein] dehydratase: fabZ.
9. Enoylpimeloyl-[acp] methyl ester => Pimeloyl-[acyl-carrier protein] methyl ester. Enoylpimeloyl-[acp] methyl ester + NADPH + H+ <=> Pimeloyl-[acyl-carrier protein] methyl ester + NADP+ (R10122, EC 1.3.1.10). Catalysed by enoyl-[acyl-carrier protein] reductase I: fabI, R1T40_12220.
10. Pimeloyl-[acyl-carrier protein] methyl ester => Pimeloyl-[acyl-carrier protein]. Reaction R09725. No gene is listed for this step.

Further reactions:
* Dethiobiotin => Biotin. Dethiobiotin + Sulfur donor + 2 S-Adenosyl-L-methionine + 2 e- + 2 H+ <=> Biotin + 2 L-Methionine + 2 5'-Deoxyadenosine (R01078, EC 2.8.1.6). Catalysed by biotin synthase: bioB (R1T40_01985).
* Biotin => Biotinyl-5'-AMP. ATP + Biotin <=> Diphosphate + Biotinyl-5'-AMP (R01074, EC 6.3.4.15). Catalysed by BirA family transcriptional regulator, biotin operon repressor / biotin---[acetyl-CoA-carboxylase] ligase: R1T40_02630.
* Biotinyl-5'-AMP => Holo-[carboxylase]. Biotinyl-5'-AMP + Apo-[carboxylase] <=> AMP + Holo-[carboxylase] (R05145, EC 6.3.4.15). Catalysed by BirA family transcriptional regulator, biotin operon repressor / biotin---[acetyl-CoA-carboxylase] ligase: R1T40_02630.
* Biotin sulfoxide => Biotin. Biotin sulfoxide + NADPH + H+ <=> Biotin + NADP+ + H2O (R10127, EC 1.-.-.-). Catalysed by biotin/methionine sulfoxide reductase: R1T40_21670.

The pathway described above: Biotin metabolism - Tritonibacter scottomollicae
KEGG pathway tsco00780
Class: Metabolism > Metabolism of cofactors and vitamins
